Pathway: Lysine biosynthesis - Pampinifervens diazotrophicum
KEGG pathway pdiz00300
Organism: Pampinifervens diazotrophicum (Prokaryotes > Bacteria > Aquificota > Pampinifervens)
Derived from the reference map by orthology, which does not show that the pathway is active here.
Only part of this genome's gene assignments is listed here.
Class: Metabolism > Amino acid metabolism

## Lysine biosynthesis, DAP aminotransferase pathway, aspartate => lysine (module M00527, complete in this genome)
Step 1: L-Aspartate => 4-Phospho-L-aspartate. ATP + L-Aspartate <=> ADP + 4-Phospho-L-aspartate (R00480, EC 2.7.2.4). Catalysed by aspartate kinase: IAE16_09470.
Step 2: 4-Phospho-L-aspartate => L-Aspartate 4-semialdehyde. L-Aspartate 4-semialdehyde + Orthophosphate + NADP+ <=> 4-Phospho-L-aspartate + NADPH + H+ (R02291, EC 1.2.1.11). Catalysed by aspartate-semialdehyde dehydrogenase: asd (IAE16_04820).
Step 3: L-Aspartate 4-semialdehyde => (2S,4S)-4-Hydroxy-2,3,4,5-tetrahydrodipicolinate. L-Aspartate 4-semialdehyde + Pyruvate <=> (2S,4S)-4-Hydroxy-2,3,4,5-tetrahydrodipicolinate + H2O (R10147, EC 4.3.3.7). Catalysed by 4-hydroxy-tetrahydrodipicolinate synthase: dapA (IAE16_09415).
Step 4: (2S,4S)-4-Hydroxy-2,3,4,5-tetrahydrodipicolinate => 2,3,4,5-Tetrahydrodipicolinate. 2,3,4,5-Tetrahydrodipicolinate + NAD+ + H2O <=> (2S,4S)-4-Hydroxy-2,3,4,5-tetrahydrodipicolinate + NADH + H+ (R04198, EC 1.17.1.8). Catalysed by 4-hydroxy-tetrahydrodipicolinate reductase: dapB (IAE16_05915). Alternatively: 2,3,4,5-Tetrahydrodipicolinate + NADP+ + H2O <=> (2S,4S)-4-Hydroxy-2,3,4,5-tetrahydrodipicolinate + NADPH + H+ (R04199, EC 1.17.1.8). Catalysed by 4-hydroxy-tetrahydrodipicolinate reductase: dapB.
Step 5: 2,3,4,5-Tetrahydrodipicolinate <=> LL-2,6-Diaminoheptanedioate. Reaction R07613.
Step 6: LL-2,6-Diaminoheptanedioate <=> meso-2,6-Diaminoheptanedioate (R02735, EC 5.1.1.7). Catalysed by diaminopimelate epimerase: dapF (IAE16_09235).
Step 7: meso-2,6-Diaminoheptanedioate => L-Lysine. meso-2,6-Diaminoheptanedioate <=> L-Lysine + CO2 (R00451, EC 4.1.1.20). Catalysed by diaminopimelate decarboxylase: lysA (IAE16_08855).

## Further reactions
N-Succinyl-2-L-amino-6-oxoheptanedioate <=> N-Succinyl-LL-2,6-diaminoheptanedioate. N-Succinyl-LL-2,6-diaminoheptanedioate + 2-Oxoglutarate <=> N-Succinyl-2-L-amino-6-oxoheptanedioate + L-Glutamate (R04475, EC 2.6.1.17). Catalysed by acetylornithine/N-succinyldiaminopimelate aminotransferase: IAE16_04585.
meso-2,6-Diaminoheptanedioate => UDP-N-acetylmuramoyl-L-alanyl-gamma-D-glutamyl-meso-2,6-diaminopimelate. ATP + UDP-N-acetylmuramoyl-L-alanyl-D-glutamate + meso-2,6-Diaminoheptanedioate <=> ADP + Orthophosphate + UDP-N-acetylmuramoyl-L-alanyl-gamma-D-glutamyl-meso-2,6-diaminopimelate (R02788, EC 6.3.2.13). Catalysed by UDP-N-acetylmuramoyl-L-alanyl-D-glutamate--2,6-diaminopimelate ligase: IAE16_05055.

## Modules complete in this genome
Lysine biosynthesis, DAP aminotransferase pathway, aspartate => lysine (M00527)
